Polypeptide chain elongation in Megasphaera vaginalis (ex Srinivasan et al. 2021)

Class: Protein biosynthesis. Proteins placed by automatic annotation (unreviewed entries).

Other members. Genes: efp (HMPREF1250_0486, U7UB33)
